Organism: Nitrincola lacisaponensis. Proteins placed by automatic annotation (unreviewed entries).

Member: pyruvate, water dikinase (EC 2.7.9.2). Genes: ADINL_2462 (A0A063XYY0)
  pyruvate + ATP + H2O = phosphoenolpyruvate + AMP + phosphate + 2 H(+) [RHEA:11364]
Member: glucose-6-phosphate isomerase (EC 5.3.1.9). Genes: pgi (ADINL_2376, A0A063Y3Y2)
  alpha-D-glucose 6-phosphate = beta-D-fructose 6-phosphate [RHEA:11816]
Member: triose-phosphate isomerase (EC 5.3.1.1). Genes: tpiA (ADINL_2827, A0A063Y2H0)
  D-glyceraldehyde 3-phosphate = dihydroxyacetone phosphate [RHEA:18585]
Member: phosphoenolpyruvate carboxykinase (ATP) (EC 4.1.1.49). Genes: pckA (ADINL_0397, A0A063Y9T1)
  oxaloacetate + ATP = phosphoenolpyruvate + ADP + CO2 [RHEA:18617]

Pathway: gluconeogenesis (carbohydrate biosynthesis) in Nitrincola lacisaponensis.
